D-galactose 6-phosphate degradation in Streptococcus urinalis 2285-97

Class: Carbohydrate metabolism. Proteins placed by automatic annotation (unreviewed entries).

Sub-pathway: D-tagatose 6-phosphate from D-galactose 6-phosphate
Step 1 of 1: galactose-6-phosphate isomerase (EC 5.3.1.26). Genes: lacB (STRUR_1171, G5KG12), lacA (STRUR_1172, G5KG13)
  aldehydo-D-galactose 6-phosphate = keto-D-tagatose 6-phosphate [RHEA:13033]
